Gut microbiome atlas model msp_0300: Pyruvate metabolism
Organism: unclassified Prevotellaceae (metagenomic species pangenome msp_0300)
12 reactions.
The model file names no subsystems; reactions are grouped by the subsystem or pathway that their identifiers have in BiGG, VMH, KEGG or MetaCyc, so a group may be only a fragment of its pathway.

1. (S)-Malate:NADP+ oxidoreductase(oxaloacetate-decarboxylating) (rxn00159), EC 1.1.1.38, 1.1.1.39, 1.1.1.40, 4.1.1.3
   NAD + L-Malate ⇌ NADH + CO2 + Pyruvate  (cytosol)

2. ATP:pyruvate,water phosphotransferase (rxn00147), EC 2.7.9.2
   H2O + ATP + Pyruvate → Phosphate + AMP + Phosphoenolpyruvate + H+  (cytosol)

3. ATP:pyruvate,orthophosphate phosphotransferase (rxn00151), EC 2.7.9.1
   PPi + AMP + Phosphoenolpyruvate → ATP + Phosphate + Pyruvate + H+  (cytosol)

4. Acetyl-CoA:formate C-acetyltransferase (rxn00157), EC 2.3.1.54
   CoA + Pyruvate → Acetyl-CoA + Formate  (cytosol)

5. Acetyl-CoA hydrolase (rxn00170), EC 3.1.2.1
   H2O + Acetyl-CoA → CoA + Acetate + H+  (cytosol)

6. (S)-Malate:NADP+ oxidoreductase(oxaloacetate-decarboxylating) (rxn00161), EC 1.1.1.38, 1.1.1.39, 1.1.1.40, 4.1.1.3
   NADP + L-Malate ⇌ NADPH + CO2 + Pyruvate  (cytosol)

7. NTP:pyruvate O2-phosphotransferase (rxn01667), EC 2.7.1.40
   Phosphoenolpyruvate + NDP → Pyruvate + NTP  (cytosol)

8. Oxaloacetate carboxy-lyase (rxn00162), EC 4.1.1.3
   Oxaloacetate + H+ → CO2 + Pyruvate  (cytosol)

9. Acetyl adenylate:CoA ligase (AMP-forming) (rxn00176), EC 6.2.1.1
   CoA + Acetyl adenylate → AMP + Acetyl-CoA  (cytosol)

10. Acetate:CoA ligase (AMP-forming) (rxn00226), EC 6.2.1.1
   PPi + Acetyl adenylate → ATP + Acetate + H+  (cytosol)

11. S-(2-Hydroxyacyl)glutathione hydrolase (rxn01274), EC 3.1.2.6
   H2O + (R)-S-Lactoylglutathione → GSH + H+ + D-Lactate  (cytosol)

12. (R)-S-Lactoylglutathione methylglyoxal-lyase (isomerizing) (rxn01834), EC 4.4.1.5
   (R)-S-Lactoylglutathione → GSH + 2-Oxopropanal  (cytosol)